Solute transport > carrier-mediated transport > CDF superfamily > CDF family > iron/zinc cation transporter (Fe/Zn-CDF)
Beta vulgaris subsp. vulgaris, MapMan bin assignment (MapMan store resource 534)

Identifier: 24.2.9.2.1
Parent bin: Solute transport > carrier-mediated transport > CDF superfamily > CDF family

Genes assigned to this bin (1):
- bv7_164060_wncp
